Organism: Sorghum bicolor
Source: MapMan bin assignment (PLAZA 5.0)

Genes assigned to this bin (1):
- LOC8081877 (surfeit locus protein 1)

MapMan bin: Cellular respiration > oxidative phosphorylation > cytochrome c oxidase complex > accessory assembly components > component SURF1
Identifier: 2.4.5.2.8
Parent bin: Cellular respiration > oxidative phosphorylation > cytochrome c oxidase complex > accessory assembly components
